Organism: Thecamonas trahens ATCC 50062. Proteins placed by automatic annotation (unreviewed entries).

Sub-pathway: CDP-diacylglycerol from sn-glycerol 3-phosphate
Step 3 of 3: phosphatidate cytidylyltransferase (EC 2.7.7.41). Genes: AMSG_07167 (A0A0L0DHZ7)
  a 1,2-diacyl-sn-glycero-3-phosphate + CTP + H(+) = a CDP-1,2-diacyl-sn-glycerol + diphosphate [RHEA:16229]

Not placed at a step:
Other members. Genes: AMSG_07069 (A0A0L0DFX9)

Pathway: CDP-diacylglycerol biosynthesis (phospholipid metabolism) in Thecamonas trahens ATCC 50062.
